L-methionine biosynthesis via salvage pathway in Rhodopirellula bahusiensis

Class: Amino-acid biosynthesis. Proteins placed by automatic annotation (unreviewed entries).

Sub-pathway: L-methionine from S-methyl-5-thio-alpha-D-ribose 1-phosphate
Step 1 of 6: S-methyl-5-thioribose-1-phosphate isomerase (EC 5.3.1.23). Genes: mtnA (CEE69_23700, A0A2G1W195)
  5-(methylsulfanyl)-alpha-D-ribose 1-phosphate = 5-(methylsulfanyl)-D-ribulose 1-phosphate [RHEA:19989]
